Regulon: PGSC0003DMG400016418 targets
Species: Solanum tuberosum
Database: PlantRegMap
Method: promoter motif matches that lie in conserved elements or pass the FunTFBS conservation filter

Targets with a functional binding site (FunTFBS) (31):
PGSC0003DMG400000587, PGSC0003DMG400003384, PGSC0003DMG400005719, PGSC0003DMG400007002, PGSC0003DMG400007004, PGSC0003DMG400007163, PGSC0003DMG400008256, PGSC0003DMG400008959, PGSC0003DMG400010690, PGSC0003DMG400011413, PGSC0003DMG400013449, PGSC0003DMG400015791, PGSC0003DMG400021171, PGSC0003DMG400023012, PGSC0003DMG400023240, PGSC0003DMG400027135, PGSC0003DMG400027634, PGSC0003DMG400029691, PGSC0003DMG400029801, PGSC0003DMG400032197, PGSC0003DMG400033033, PGSC0003DMG400033151, PGSC0003DMG400035156, PGSC0003DMG400035338, PGSC0003DMG400035791,
PGSC0003DMG400036315, PGSC0003DMG400036954, PGSC0003DMG400037937, PGSC0003DMG400037986, PGSC0003DMG400042450, PGSC0003DMG400043386

Targets with a motif in a conserved element (72):
PGSC0003DMG400000079, PGSC0003DMG400000092, PGSC0003DMG400000478, PGSC0003DMG400002200, PGSC0003DMG400002491, PGSC0003DMG400003314, PGSC0003DMG400004643, PGSC0003DMG400005098, PGSC0003DMG400005737, PGSC0003DMG400005971, PGSC0003DMG400006379, PGSC0003DMG400007954, PGSC0003DMG400008021, PGSC0003DMG400008026, PGSC0003DMG400008208, PGSC0003DMG400008913, PGSC0003DMG400009561, PGSC0003DMG400009779, PGSC0003DMG400009881, PGSC0003DMG400009961, PGSC0003DMG400010560, PGSC0003DMG400012171, PGSC0003DMG400013663, PGSC0003DMG400014276, PGSC0003DMG400014917,
PGSC0003DMG400015341, PGSC0003DMG400015692, PGSC0003DMG400015772, PGSC0003DMG400016238, PGSC0003DMG400016284, PGSC0003DMG400016715, PGSC0003DMG400017181, PGSC0003DMG400017233, PGSC0003DMG400017257, PGSC0003DMG400017522, PGSC0003DMG400019300, PGSC0003DMG400020297, PGSC0003DMG400020620, PGSC0003DMG400020993, PGSC0003DMG400021693, PGSC0003DMG400022669, PGSC0003DMG400023033, PGSC0003DMG400023758, PGSC0003DMG400024049, PGSC0003DMG400024465, PGSC0003DMG400024521, PGSC0003DMG400025885, PGSC0003DMG400026170, PGSC0003DMG400026428, PGSC0003DMG400026638,
PGSC0003DMG400027410, PGSC0003DMG400027945, PGSC0003DMG400028380, PGSC0003DMG400028469, PGSC0003DMG400028886, PGSC0003DMG400029000, PGSC0003DMG400029389, PGSC0003DMG400030369, PGSC0003DMG400030943, PGSC0003DMG400031730, PGSC0003DMG400032552, PGSC0003DMG400035337, PGSC0003DMG400037371, PGSC0003DMG400039862, PGSC0003DMG400040881, PGSC0003DMG400041656, PGSC0003DMG400046334, PGSC0003DMG401024850, PGSC0003DMG402018380, PGSC0003DMG402023760, PGSC0003DMG403004568, PGSC0003DMG403017663
